Organism: Anthoceros agrestis
Source: MapMan bin assignment (PLAZA 5.0)

Genes assigned to this bin (1):
- AagrBONN_evm.TU.Sc2ySwM_117.2383

MapMan bin: Protein modification > glycosylation > N-linked glycosylation > oligosaccharyl transferase (OST) complex > component DGL1
Identifier: 18.1.1.5.5
Parent bin: Protein modification > glycosylation > N-linked glycosylation > oligosaccharyl transferase (OST) complex
